A KEGG organism pathway
Organism: Empedobacter stercoris (Prokaryotes > Bacteria > Bacteroidota > Empedobacter)
Genes are placed on KEGG's reference pathway by orthology. The organism may not use every step.

## Reactions
- 3-Oxo-OPC8-CoA => OPC6-CoA. OPC6-CoA + Acetyl-CoA <=> CoA + 3-Oxo-OPC8-CoA (R07891, EC 2.3.1.16). Catalysed by acetyl-CoA acyltransferase: HNV03_01115.
- 3-Oxo-OPC6-CoA => OPC4-CoA. OPC4-CoA + Acetyl-CoA <=> CoA + 3-Oxo-OPC6-CoA (R07895, EC 2.3.1.16). Catalysed by acetyl-CoA acyltransferase: HNV03_01115.
- 3-Oxo-OPC4-CoA => (+)-7-Isojasmonic acid CoA. (+)-7-Isojasmonic acid CoA + Acetyl-CoA <=> CoA + 3-Oxo-OPC4-CoA (R07899, EC 2.3.1.16). Catalysed by acetyl-CoA acyltransferase: HNV03_01115.

This pathway is alpha-Linolenic acid metabolism - Empedobacter stercoris.
KEGG pathway este00592
Class: Metabolism > Lipid metabolism
